Organism: Capillimicrobium parvum 0166 1, genome GCF_021172045.1 (Actinomycetota); 7 of 10 orthologous groups of one pathway present.

- AcoB, Pyruvate/2-oxoglutarate/acetoin dehydrogenase complex, dehydrogenase (E1) component, beta subunit (COG0022; EC 1.2.4.1): DSM104329_RS00120 (WP_259313356.1, 320 aa), DSM104329_RS01480 (WP_259313619.1, 327 aa), DSM104329_RS03340 (WP_259313978.1, 802 aa), DSM104329_RS03350 (WP_259313980.1, 326 aa), DSM104329_RS07270 (WP_259314736.1, 345 aa), DSM104329_RS09685 (WP_259315227.1, 334 aa), DSM104329_RS09835 (WP_259315257.1, 337 aa), DSM104329_RS09890 (WP_259315268.1, 335 aa), DSM104329_RS16700 (WP_259310981.1, 331 aa), DSM104329_RS27205 (WP_259313010.1, 330 aa)
- AceF, Pyruvate/2-oxoglutarate dehydrogenase complex, dihydrolipoamide acyltransferase (E2) component (COG0508; EC 2.3.1.12): DSM104329_RS01475 (WP_259313618.1, 420 aa), DSM104329_RS02300 (WP_259313778.1, 1431 aa), DSM104329_RS07275 (WP_259314737.1, 87 aa), DSM104329_RS07280 (WP_259314738.1, 236 aa), DSM104329_RS07525 (WP_259314780.1, 432 aa), DSM104329_RS09695 (WP_259315229.1, 459 aa), DSM104329_RS09800 (WP_259315250.1, 455 aa), DSM104329_RS09885 (WP_259315267.1, 455 aa), DSM104329_RS16695 (WP_259310980.1, 453 aa), DSM104329_RS18850 (WP_259311394.1, 429 aa)
- PorA, Pyruvate:ferredoxin oxidoreductase or related 2-oxoacid:ferredoxin oxidoreductase, alpha subunit (COG0674; EC 1.2.7.1): DSM104329_RS14605 (WP_259310576.1, 615 aa)
- PorB, Pyruvate:ferredoxin oxidoreductase or related 2-oxoacid:ferredoxin oxidoreductase, beta subunit (COG1013; EC 1.2.7.1): DSM104329_RS14610 (WP_259310577.1, 338 aa)
- PorG, Pyruvate:ferredoxin oxidoreductase or related 2-oxoacid:ferredoxin oxidoreductase, gamma subunit (COG1014; EC 1.2.7.1): DSM104329_RS01000 (WP_259313528.1, 557 aa), DSM104329_RS14605 (WP_259310576.1, 615 aa), DSM104329_RS23855 (WP_259312358.1, 1150 aa)
- AcoA, TPP-dependent pyruvate or acetoin dehydrogenase subunit alpha (COG1071; EC 1.2.4.1): DSM104329_RS00125 (WP_259313357.1, 307 aa), DSM104329_RS01485 (WP_259313620.1, 346 aa), DSM104329_RS03345 (WP_259313979.1, 322 aa), DSM104329_RS03355 (WP_259313981.1, 340 aa), DSM104329_RS07265 (WP_259314735.1, 335 aa), DSM104329_RS09690 (WP_259315228.1, 314 aa), DSM104329_RS09830 (WP_259315256.1, 322 aa), DSM104329_RS09895 (WP_259315269.1, 373 aa), DSM104329_RS16705 (WP_259310982.1, 324 aa), DSM104329_RS27200 (WP_259313009.1, 327 aa)
- AceE, Pyruvate dehydrogenase complex, dehydrogenase (E1) component (COG2609; EC 1.2.4.1): DSM104329_RS07520 (WP_259316195.1, 888 aa), DSM104329_RS18855 (WP_259311395.1, 780 aa)
Not found in this genome: PorD (COG1144), PflD (COG1882), PDC1 (COG3961)

Pathway or system: Pyruvate oxidation.
